A KEGG organism pathway
Organism: Aureliella helgolandensis (Prokaryotes > Bacteria > Planctomycetota > Aureliella)
Derived from the reference map by orthology, which does not show that the pathway is active here.

Reactions
- di-trans,poly-cis-Undecaprenyl diphosphate => di-trans,poly-cis-Undecaprenyl phosphate. di-trans,poly-cis-Undecaprenyl diphosphate + H2O <=> di-trans,poly-cis-Undecaprenyl phosphate + Orthophosphate (R05627, EC 3.6.1.27). Catalysed by undecaprenyl-diphosphatase: uppP (Q31a_64330).
- UDP-N-acetyl-D-glucosamine + di-trans,poly-cis-Undecaprenyl phosphate => N-Acetyl-alpha-D-glucosaminyl-diphospho-ditrans,octacis-undecaprenol. UDP-N-acetyl-D-glucosamine + di-trans,poly-cis-Undecaprenyl phosphate <=> N-Acetyl-alpha-D-glucosaminyl-diphospho-ditrans,octacis-undecaprenol + UMP (R12859, EC 2.7.8.33). Catalysed by UDP-GlcNAc:undecaprenyl-phosphate/decaprenyl-phosphate GlcNAc-1-phosphate transferase: Q31a_64190, Q31a_49420.
- N-Acetyl-alpha-D-glucosaminyl-diphospho-ditrans,octacis-undecaprenol + UDP-N-acetyl-D-mannosamine => N-Acetyl-beta-D-mannosaminyl-(1->4)-N-acetyl-alpha-D-glucosaminyl-diphospho-ditrans,octacis-undecaprenol. UDP-N-acetyl-D-mannosamine + N-Acetyl-alpha-D-glucosaminyl-diphospho-ditrans,octacis-undecaprenol <=> N-Acetyl-beta-D-mannosaminyl-(1->4)-N-acetyl-alpha-D-glucosaminyl-diphospho-ditrans,octacis-undecaprenol + UDP (R06129, EC 2.4.1.187). Catalysed by N-acetylglucosaminyldiphosphoundecaprenol N-acetyl-beta-D-mannosaminyltransferase: tagA (Q31a_08980).

Name of this pathway: Teichoic acid biosynthesis - Aureliella helgolandensis
KEGG pathway ahel00552
Class: Metabolism > Glycan biosynthesis and metabolism

Teichoic acids (TAs) are a class of cell surface glycopolymers found in the cell wall of Gram-positive bacteria. They are anionic polymers consisting of glycerol phosphate (GroP) or ribitol phosphate (RboP) repeat units linked by phosphodiester bonds. There are two types of teichoic acids: wall teichoic acid (WTA), which is attached to peptidoglycan by a disaccharide linkage unit, and lipoteichoic acid (LTA), which is attached to the plasma membrane by the Glc-DAG anchor. The repat units of both WTA and LTA may further be modified by glycosyl residues and/or D-alanine esters, generating structural variations.
